Organism: Amphibalanus amphitrite. Proteins placed by automatic annotation (unreviewed entries).

Member: 7-dehydrocholesterol reductase (EC 1.3.1.21). Genes: DWF5 (FJT64_011372, A0A6A4VGG7)
  cholesterol + NADP(+) = 7-dehydrocholesterol + NADPH + H(+) [RHEA:23984]
  7-dehydrodesmosterol + NADPH + H(+) = desmosterol + NADP(+) [RHEA:46740]

Pathway: cholesterol biosynthesis (steroid biosynthesis) in Amphibalanus amphitrite.
